Pyruvate fermentation in Georgenia thermotolerans

Class: Fermentation. Proteins placed by automatic annotation (unreviewed entries).

Sub-pathway: formate from pyruvate
Step 1 of 1: formate C-acetyltransferase (EC 2.3.1.54). Genes: pflB (GB883_18505, A0A7J5UL42)
  formate + acetyl-CoA = pyruvate + CoA [RHEA:11844]
